Organism: Helicobacter bilis ATCC 43879. Proteins placed by automatic annotation (unreviewed entries).

Sub-pathway: D-glycero-alpha-D-manno-heptose 7-phosphate and D-glycero-beta-D-manno-heptose 7-phosphate from sedoheptulose 7-phosphate
Step 1 of 1: D-sedoheptulose-7-phosphate isomerase (EC 5.3.1.28). Genes: gmhA (HRAG_02064, C3XJ18)
  2 D-sedoheptulose 7-phosphate = D-glycero-alpha-D-manno-heptose 7-phosphate + D-glycero-beta-D-manno-heptose 7-phosphate [RHEA:27489]

Pathway: D-glycero-D-manno-heptose 7-phosphate biosynthesis (carbohydrate biosynthesis) in Helicobacter bilis ATCC 43879.
